Streptomycin biosynthesis in Methanotorris igneus Kol 5
Subsystem of KBase model GCF_000214415.1, a genome-scale metabolic model of Methanotorris igneus Kol 5. It holds 5 reactions and 5 genes.
The model file names no subsystems; reactions are grouped by the subsystem or pathway that their identifiers have in BiGG, VMH, KEGG or MetaCyc, so a group may be only a fragment of its pathway.

reaction | equation | compartment | EC | gene rule | PMID
rxn01675_c0: dTTP:alpha-D-glucose-1-phosphate thymidylyltransferase | Glucose-1-phosphate + TTP <-> PPi + dTDPglucose | cytosol | 2.7.7.24 | rfbA [METIG_RS00870] | -
rxn01997_c0: dTDPglucose 4,6-hydro-lyase | dTDPglucose -> H2O + dTDP-4-oxo-6-deoxy-D-glucose | cytosol | 4.2.1.46 | rfbB [METIG_RS00875] | -
rxn02000_c0: dTDP-4-dehydro-6-deoxy-D-glucose 3,5-epimerase | dTDP-4-oxo-6-deoxy-D-glucose <-> dTDP-4-oxo-L-rhamnose | cytosol | 5.1.3.13 | rfbC [METIG_RS00885] | -
rxn02003_c0: dTDP-6-deoxy-L-mannose:NADP+ 4-oxidoreductase | NADP + dTDP-rhamnose <-> NADPH + H+ + dTDP-4-oxo-L-rhamnose | cytosol | 1.1.1.133 | rfbD [METIG_RS00880] | -
rxn00883_c0: 1D-myo-Inositol 3-phosphate phosphohydrolase | H2O + Inositol 3-phosphate -> Phosphate + L-Inositol | cytosol | 3.1.3.25 | METIG_RS00330 | -

Genes: rfbC, rfbB, rfbA, METIG_RS00330, rfbD